Organism: Paenibacillus lutimineralis. Proteins placed by automatic annotation (unreviewed entries).

Sub-pathway: sirohydrochlorin from precorrin-2
Step 1 of 1: precorrin-2 dehydrogenase (EC 1.3.1.76). Genes: EI981_23170 (A0A3S9V3H3)
  precorrin-2 + NAD(+) = sirohydrochlorin + NADH + 2 H(+) [RHEA:15613]

Pathway: siroheme biosynthesis (porphyrin-containing compound metabolism) in Paenibacillus lutimineralis.
